MapMan bin: RNA processing > messenger ribonucleoparticle (mRNP) export
Species: Brassica napus
Database: MapMan bin assignment (PLAZA 5.0)
Identifier: 16.10
Parent bin: RNA processing
Child terms with annotated genes: RNA processing > messenger ribonucleoparticle (mRNP) export > TREX/THO mRNP trafficking complex (59); RNA processing > messenger ribonucleoparticle (mRNP) export > TREX-2 mRNP trafficking complex (22); RNA processing > messenger ribonucleoparticle (mRNP) export > mRNP remodeling (9)

RNA processing > messenger ribonucleoparticle (mRNP) export > TREX/THO mRNP trafficking complex (59):
A01p38730, A10p32940, C09p52460, A05p44170, A06p48170, A03p04900, C07p29060, C06p39610, C04p44650, C02p50290, C01p41300, C02p04120, C09p74070, C03p35310, A10p26520, A02p06690, C06p01470, C05p63850, C02p00640, C01p19150, A02p00870, A08p26750, C09p47280, C01p49060, C03p14150,
A10p17160, A04p10900, A10p33110, A01p15220, A02p07560, A10p15220, A07p01330, A02p00200, A02p32680, C09p73910, C03p73260, A10p26530, A10p06900, C05p51780, C08p30320, C02p13130, C07p02720, A05p34010, A02p00880, A02p02510, A03p29200, A10p13350, C03p01040, C09p65680, A03p12060,
C02p11980, C09p65670, A03p00790, C03p05630, C01p30220, C04p25060, C08p37600, C02p04900, A07p33280

RNA processing > messenger ribonucleoparticle (mRNP) export > TREX-2 mRNP trafficking complex (22):
- A07p01220
- A03p34620
- C01p29890
- C02p37800
- C04p67220
- A07p01200
- C04p08450
- A05p41740
- A02p23950
- C01p02010
- A05p07060
- A07p22090
- C06p38930
- C05p60970
- A01p01870
- A01p24180
- C06p22130
- C03p42080
- A04p30550
- A07p32720
- C07p02330
- C05p19590

RNA processing > messenger ribonucleoparticle (mRNP) export > mRNP remodeling (9):
- A04p06270
- A07p21380
- A08p00540
- A09p63350
- C03p92870
- C04p39780
- C05p10220
- C06p20930
- C08p46780
